Pathway: Mismatch repair - Anaerostipes rhamnosivorans
KEGG pathway arf03430
Organism: Anaerostipes rhamnosivorans (Prokaryotes > Bacteria > Clostridia > Anaerostipes)
The steps and any description are KEGG's general ones. This genome's genes are matched to them by orthology.
Class: Genetic Information Processing > Replication and repair

DNA mismatch repair (MMR) is a highly conserved biological pathway that plays a key role in maintaining genomic stability. MMR corrects DNA mismatches generated during DNA replication, thereby preventing mutations from becoming permanent in dividing cells. MMR also suppresses homologous recombination and was recently shown to play a role in DNA damage signaling. Defects in MMR are associated with genome-wide instability, predisposition to certain types of cancer including HNPCC, resistance to certain chemotherapeutic agents, and abnormalities in meiosis and sterility in mammalian systems. The Escherichia coli MMR pathway has been extensively studied and is well characterized. In E. coli, the mismatch-activated MutS-MutL-ATP complex licenses MutH to incise the nearest unmethylated GATC sequence. UvrD and an exonuclease generate a gap. This gap is filled by pol III and DNA ligase. The GATC sites are then methylated by Dam. Several human MMR proteins have been identified based on their homology to E. coli MMR proteins. These include human homologs of MutS and MutL. Although E. coli MutS and MutL proteins are homodimers, human MutS and MutL homologs are heterodimers. The role of hemimethylated dGATC sites as a signal for strand discrimination is not conserved from E. coli to human. Human MMR is presumed to be nick-directed in vivo, and is thought to discriminate daughter and template strands using a strand-specific nick.

Genes
* AR1Y2_0945: DNA ligase [K01972; EC 6.5.1.2]
* AR1Y2_2928: DNA polymerase III alpha subunit [K02337; EC 2.7.7.7]
* AR1Y2_0002: DNA polymerase III beta subunit [K02338; EC 2.7.7.7]
* AR1Y2_2074: DNA polymerase III delta subunit [K02340; EC 2.7.7.7]
* AR1Y2_0085: DNA polymerase III delta prime subunit [K02341; EC 2.7.7.7]
* AR1Y2_0461: DNA polymerase III alpha subunit [K02342; EC 2.7.7.7]
* AR1Y2_3330: DNA polymerase III subunits gamma and tau [K02343; EC 2.7.7.7]
* AR1Y2_1584: Exodeoxyribonuclease VII large subunit [K03601; EC 3.1.11.6]
* AR1Y2_1585: Exodeoxyribonuclease VII small subunit [K03602; EC 3.1.11.6]
* AR1Y2_1862: ATP-dependent DNA helicase rep [K03657; EC 5.6.2.4]
* AR1Y2_2408: ATP-dependent DNA helicase UvrD/PcrA [K03657; EC 5.6.2.4]
* AR1Y2_2419: putative ATP-dependent DNA helicase YjcD [K03657; EC 5.6.2.4]
* AR1Y2_1819: DNA polymerase III alpha subunit [K03763; EC 2.7.7.7]
